A6IYW6
Organism: Rattus norvegicus (translated from human by orthology)
Identifier: A6IYW6

Regulation collected from pathway and interaction resources:
1. Tnfrsf1a activates A6IYW6 [NetPath, Wang; PMID 20080539]
2. Signalling regulators without a cited paper, each activates A6IYW6: A6IYM5, Cradd, Madd, Nsmaf, Tnf, Traf2 [Wang]
3. Foxp3 regulates transcription of A6IYW6 [HTRIdb; PMID 20554955]
4. Runx2 induces transcription of A6IYW6 [ExTRI, GEREDB, NTNU.Curated; PMID 19250608]
5. Transcription factors without a cited paper, each regulates transcription of A6IYW6: Tp53 [PAZAR, RegNetwork, TRED, DoRothEA confidence A]